MapMan bin: Lipid metabolism > lipid degradation > fatty acid degradation > glyoxylate cycle
Species: Zea mays
Database: MapMan bin assignment (PLAZA 5.0)
Identifier: 5.7.3.6
Parent bin: Lipid metabolism > lipid degradation > fatty acid degradation
Child terms with annotated genes: Lipid metabolism > lipid degradation > fatty acid degradation > glyoxylate cycle > citrate synthase (1); Lipid metabolism > lipid degradation > fatty acid degradation > glyoxylate cycle > aconitase (7); Lipid metabolism > lipid degradation > fatty acid degradation > glyoxylate cycle > isocitrate lyase (1); Lipid metabolism > lipid degradation > fatty acid degradation > glyoxylate cycle > malate synthase (1); Lipid metabolism > lipid degradation > fatty acid degradation > glyoxylate cycle > peroxisomal NAD-dependent malate dehydrogenase (2); Lipid metabolism > lipid degradation > fatty acid degradation > glyoxylate cycle > acetate-malate shunt (2)

Lipid metabolism > lipid degradation > fatty acid degradation > glyoxylate cycle > citrate synthase (1):
- LOC100275174 (uncharacterized LOC100275174)

Lipid metabolism > lipid degradation > fatty acid degradation > glyoxylate cycle > aconitase (7):
- LOC100281040 (aconitase 2)
- LOC103647708 (putative aconitate hydratase, cytoplasmic)
- LOC103646899 (putative aconitate hydratase, cytoplasmic)
- LOC100304315 (aconitase3)
- LOC103632730 (putative aconitate hydratase, cytoplasmic)
- LOC100304277 (Aconitate hydratase 1)
- LOC100216599 (aconitase1)

Lipid metabolism > lipid degradation > fatty acid degradation > glyoxylate cycle > isocitrate lyase (1):
LOC103633249

Lipid metabolism > lipid degradation > fatty acid degradation > glyoxylate cycle > malate synthase (1):
LOC542252

Lipid metabolism > lipid degradation > fatty acid degradation > glyoxylate cycle > peroxisomal NAD-dependent malate dehydrogenase (2):
LOC100193491, LOC100282134

Lipid metabolism > lipid degradation > fatty acid degradation > glyoxylate cycle > acetate-malate shunt (2):
LOC100191849, LOC100281089
